One subsystem of 1547448.3 (emmamglass/ProbioticsAndWomensHealth), a genome-scale metabolic model of Arachnia rubra: 40 reactions and 14 genes.
The model file names no subsystems; reactions are grouped by the subsystem or pathway that their identifiers have in BiGG, VMH, KEGG or MetaCyc, so a group may be only a fragment of its pathway.
The model names genes by KEGG entries, such as tez:BKM78_13390. These are probably homologs, not this organism's own genes.

1. (3R)-3-Hydroxypalmitoyl-[acyl-carrier-protein]:NADP+ oxidoreductase, EC 1.1.1.100, 2.3.1.85, 2.3.1.86
   R-3-hydroxypalmitoyl-acyl-carrierprotein- + NADP + 2 H+ <-> 3-oxohexadecanoyl-acp + NADPH  (cytosol)
   Genes: tez:BKM78_13390 or cwo:Cwoe_2839 or tfa:BW733_13020 or cse:Cseg_1044

2. 3-oxoacyl-[acyl-carrier-protein] synthase, EC 2.3.1.179, 2.3.1.180, 2.3.1.41
   Myristoyl-ACP + Malonyl-acyl-carrierprotein- <-> CO2 + 3-oxohexadecanoyl-acp + ACP  (cytosol)
   Genes: ppc:HMPREF9154_1485

3. 3-oxo-hexanoyl-[acyl-carrier protein] synthase, EC 2.3.1.179, 2.3.1.180, 2.3.1.41
   Butyryl-ACP + Malonyl-acyl-carrierprotein- <-> CO2 + 3-Oxohexanoyl-[acp] + ACP  (cytosol)
   Genes: ppc:HMPREF9154_1485

4. 3-Hydroxyhexanoyl-[Acyl-Carrier Protein] Reductase, EC 1.1.1.100, 2.3.1.85, 2.3.1.86
   D-3-Hydroxyhexanoyl-[acp] + NADP <-> 3-Oxohexanoyl-[acp] + NADPH  (cytosol)
   Genes: tez:BKM78_13390 or cwo:Cwoe_2839 or tfa:BW733_13020 or cse:Cseg_1044

5. 3-oxo-decanoyl-[acyl-carrier protein] synthase, EC 2.3.1.179, 2.3.1.180, 2.3.1.41
   Octanoyl-ACP + Malonyl-acyl-carrierprotein- <-> CO2 + 3-oxodecanoyl-acp + ACP  (cytosol)
   Genes: ppc:HMPREF9154_1485

6. (3R)-3-Hydroxydecanoyl-[acyl-carrier-protein]:NADP+ oxidoreductase, EC 1.1.1.100, 2.3.1.85, 2.3.1.86
   (R)-3-Hydroxydecanoyl-[acyl-carrier protein] + NADP <-> 3-oxodecanoyl-acp + NADPH + H+  (cytosol)
   Genes: tez:BKM78_13390 or cwo:Cwoe_2839 or tfa:BW733_13020 or cse:Cseg_1044

7. Beta-Ketoacyl-Acp Synthetase, EC 2.3.1.179, 2.3.1.180, 2.3.1.41
   Dodecanoyl-ACP + Malonyl-acyl-carrierprotein- <-> CO2 + 3-oxotetradecanoyl-acp + ACP  (cytosol)
   Genes: ppc:HMPREF9154_1485

8. 3-Oxo-Meristoyl-[Acyl-Carrier Protein] Reductase, EC 1.1.1.100, 2.3.1.85, 2.3.1.86
   HMA + NADP <-> 3-oxotetradecanoyl-acp + NADPH  (cytosol)
   Genes: tez:BKM78_13390 or cwo:Cwoe_2839 or tfa:BW733_13020 or cse:Cseg_1044

9. 3-oxo-octanoyl-[acyl-carrier protein] synthase, EC 2.3.1.179, 2.3.1.180, 2.3.1.41
   Hexanoyl-ACP + H+ + Malonyl-acyl-carrierprotein- <-> CO2 + 3-oxooctanoyl-acp + ACP  (cytosol)
   Genes: ppc:HMPREF9154_1485

10. (3R)-3-Hydroxyoctanoyl-[acyl-carrier-protein]:NADP+ oxidoreductase, EC 1.1.1.100, 2.3.1.85, 2.3.1.86
   (R)-3-Hydroxyoctanoyl-[acyl-carrier protein] + NADP <-> 3-oxooctanoyl-acp + NADPH + H+  (cytosol)
   Genes: tez:BKM78_13390 or cwo:Cwoe_2839 or tfa:BW733_13020 or cse:Cseg_1044

11. Acetoacetyl-[Acyl-Carrier Protein] Synthase, EC 2.3.1.179, 2.3.1.180, 2.3.1.41
   Acetyl-ACP + Malonyl-acyl-carrierprotein- <-> CO2 + Acetoacetyl-ACP + ACP  (cytosol)
   Genes: ppc:HMPREF9154_1485

12. (3R)-3-Hydroxybutanoyl-[acyl-carrier protein]:NADP+ oxidoreductase, EC 1.1.1.100, 2.3.1.85, 2.3.1.86
   (R)-3-Hydroxybutanoyl-[acyl-carrier protein] + NADP <-> Acetoacetyl-ACP + NADPH  (cytosol)
   Genes: tez:BKM78_13390 or cwo:Cwoe_2839 or tfa:BW733_13020 or cse:Cseg_1044

13. 3-oxo-dodecanoyl-[acyl-carrier protein] synthase, EC 2.3.1.179, 2.3.1.180, 2.3.1.41
   Decanoyl-ACP + Malonyl-acyl-carrierprotein- <-> CO2 + 3-oxododecanoyl-acp + ACP  (cytosol)
   Genes: ppc:HMPREF9154_1485

14. 3-Oxo-Dodecanoyl-[Acyl-Carrier Protein] Reductase, EC 1.1.1.100, 2.3.1.85, 2.3.1.86
   D-3-Hydroxydodecanoyl-[acp] + NADP <-> 3-oxododecanoyl-acp + NADPH  (cytosol)
   Genes: tez:BKM78_13390 or cwo:Cwoe_2839 or tfa:BW733_13020 or cse:Cseg_1044

15. 3-Oxoacyl-[Acyl-Carrier-Protein] Synthase Homolog, EC 2.3.1.-, 2.3.1.179, 2.3.1.41
   hexadecanoyl-acp + H+ + Malonyl-acyl-carrierprotein- <-> 3-Oxostearoyl-[acp] + CO2 + ACP  (cytosol)
   Genes: ppc:HMPREF9154_1485

16. 3.1.2.21-RXN, EC 3.1.2.14
   H2O + Dodecanoyl-ACP <-> ddca + H+ + ACP  (cytosol)
   Genes: sco:SCO5894

17. FabD, EC 2.3.1.39, 2.3.1.85, 2.3.1.86
   H+ + Malonyl-CoA + ACP <-> CoA + Malonyl-acyl-carrierprotein-  (cytosol)
   Genes: ppc:HMPREF9154_1488

18. Acyl-Coenzyme A Ligase, EC 6.2.1.3
   Palmitate + ATP + CoA -> Palmitoyl-CoA + PPi + AMP + H+  (cytosol)
   Genes: ppc:HMPREF9154_1881 or ppc:HMPREF9154_2369 or rin:ACS15_0175 or aoi:AORI_6599

19. C-acyltransferase(decarboxylating, oxoacyl- and enoyl-reducing), EC 1.3.1.9, 2.3.1.86
   NAD + Myristoyl-ACP <-> (2E)-Tetradecenoyl-[acp] + NADH + 2 H+  (cytosol)
   Genes: aab:A4R43_12615

20. C-acyltransferase(decarboxylating, oxoacyl- and enoyl-reducing and, EC 1.3.1.10, 2.3.1.85
   NADP + Myristoyl-ACP <-> NADPH + 2 H+ + (2E)-Tetradecenoyl-[acp]  (cytosol)
   Genes: aab:A4R43_12615

21. Fatty-Acid Synthase, EC 2.3.1.85, 2.3.1.86, 4.2.1.59
   HMA <-> H2O + (2E)-Tetradecenoyl-[acp]  (cytosol)
   Genes: ote:Oter_4016

22. ACCOACr, EC 6.4.1.2
   ATP + Acetyl-CoA + H2CO3 -> ADP + Phosphate + H+ + Malonyl-CoA  (cytosol)
   Genes: ppc:HMPREF9154_0932

23. Fatty-Acid Synthase, EC 2.3.1.85, 2.3.1.86, 4.2.1.58
   (R)-3-Hydroxyoctanoyl-[acyl-carrier protein] <-> H2O + (2E)-Octenoyl-[acp]  (cytosol)
   Genes: ote:Oter_4016

24. Enoyl-[Acyl-Carrier-Protein] Reductase (Nadph) (N-C8:0), EC 1.3.1.10, 1.3.1.39, 2.3.1.85
   (2E)-Octenoyl-[acp] + NADPH + H+ <-> NADP + Octanoyl-ACP  (cytosol)
   Genes: aab:A4R43_12615

25. Trans Oct-2-Enoyl-[Acp] Reductase, EC 1.3.1.9, 2.3.1.86
   NAD + Octanoyl-ACP <-> NADH + H+ + (2E)-Octenoyl-[acp]  (cytosol)
   Genes: aab:A4R43_12615

26. Fatty-Acid Synthase, EC 2.3.1.85, 2.3.1.86, 4.2.1.58
   D-3-Hydroxyhexanoyl-[acp] <-> H2O + (2E)-Hexenoyl-[acp]  (cytosol)
   Genes: ote:Oter_4016

27. Enoyl-[Acyl-Carrier-Protein] Reductase (Nadph) (N-C6:0), EC 1.3.1.10, 1.3.1.39, 2.3.1.85
   (2E)-Hexenoyl-[acp] + NADPH + H+ <-> NADP + Hexanoyl-ACP  (cytosol)
   Genes: aab:A4R43_12615

28. Trans Hex-2-Enoyl-[Acp]-Reductase, EC 1.3.1.9, 2.3.1.86
   NAD + Hexanoyl-ACP <-> NADH + H+ + (2E)-Hexenoyl-[acp]  (cytosol)
   Genes: aab:A4R43_12615

29. Fatty-Acid Synthase, EC 2.3.1.85, 2.3.1.86, 4.2.1.58
   (R)-3-Hydroxydecanoyl-[acyl-carrier protein] <-> H2O + H+ + (2E)-Decenoyl-[acp]  (cytosol)
   Genes: ote:Oter_4016

30. 2enoyl-acp reductase (c10:0), EC 1.3.1.9, 2.3.1.86
   NAD + Decanoyl-ACP <-> (2E)-Decenoyl-[acp] + NADH + 2 H+  (cytosol)
   Genes: aab:A4R43_12615

31. Enoyl-[Acyl-Carrier-Protein] Reductase (Nadph) (N-C10:0), EC 1.3.1.10, 2.3.1.85
   NADPH + 2 H+ + (2E)-Decenoyl-[acp] <-> NADP + Decanoyl-ACP  (cytosol)
   Genes: aab:A4R43_12615

32. Crotonoyl-[Acyl-Carrier-Protein] Hydratase, EC 4.2.1.58
   (R)-3-Hydroxybutanoyl-[acyl-carrier protein] <-> H2O + But-2-enoyl-[acyl-carrier protein]  (cytosol)
   Genes: ote:Oter_4016

33. 2enoyl-acp reductase (c4:0), EC 1.3.1.9, 2.3.1.86
   NAD + Butyryl-ACP <-> But-2-enoyl-[acyl-carrier protein] + NADH + 2 H+  (cytosol)
   Genes: aab:A4R43_12615

34. Enoyl-[Acyl-Carrier-Protein] Reductase (Nadph) (N-C4:0), EC 1.3.1.10
   NADPH + 2 H+ + But-2-enoyl-[acyl-carrier protein] <-> NADP + Butyryl-ACP  (cytosol)
   Genes: aab:A4R43_12615

35. Fatty-Acid Synthase, EC 2.3.1.85, 2.3.1.86, 4.2.1.58
   D-3-Hydroxydodecanoyl-[acp] <-> H2O + (2E)-Dodecenoyl-[acp]  (cytosol)
   Genes: ote:Oter_4016

36. Trans Dodec-2-Enoyl-[Acp] Reductase, EC 1.3.1.9, 2.3.1.86
   NAD + Dodecanoyl-ACP <-> (2E)-Dodecenoyl-[acp] + NADH + 2 H+  (cytosol)
   Genes: aab:A4R43_12615

37. Enoyl-[Acyl-Carrier-Protein] Reductase (Nadph) (N-C12:0), EC 1.3.1.10, 1.3.1.39, 2.3.1.85
   NADPH + 2 H+ + (2E)-Dodecenoyl-[acp] <-> NADP + Dodecanoyl-ACP  (cytosol)
   Genes: aab:A4R43_12615

38. Fatty-Acid Synthase, EC 2.3.1.85, 2.3.1.86, 4.2.1.61
   2 H+ + R-3-hydroxypalmitoyl-acyl-carrierprotein- <-> H2O + (2E)-Hexadecenoyl-[acp]  (cytosol)
   Genes: ote:Oter_4016

39. Hexadecanoyl-[Acyl-Carrier Protein:Malonyl-Coa, EC 1.3.1.10, 2.3.1.85
   (2E)-Hexadecenoyl-[acp] + NADPH + H+ <-> NADP + hexadecanoyl-acp  (cytosol)
   Genes: aab:A4R43_12615

40. 2enoyl-acp reductase (c16:0), EC 1.3.1.9, 2.3.1.86
   NAD + hexadecanoyl-acp <-> NADH + H+ + (2E)-Hexadecenoyl-[acp]  (cytosol)
   Genes: aab:A4R43_12615

Genes: tez:BKM78_13390, cwo:Cwoe_2839, tfa:BW733_13020, cse:Cseg_1044, ppc:HMPREF9154_1881, ppc:HMPREF9154_2369, rin:ACS15_0175, aoi:AORI_6599, ppc:HMPREF9154_1485, sco:SCO5894, aab:A4R43_12615, ppc:HMPREF9154_0932, ppc:HMPREF9154_1488, ote:Oter_4016

Subsystem: Fatty acid biosynthesis